Non-phosphorylated Entner-Doudoroff pathway in Vibrio anguillarum M3

Genome GCF_000462975.1 (Gammaproteobacteria); 4 of 11 orthologous groups present.

- Gdh, Glucose 1-dehydrogenase (COG1063; EC 1.1.1.47): N175_RS15295 (WP_013868011.1, 343 aa)
- Gld, Glucose 1-dehydrogenase (COG2303; EC 1.1.5.9): N175_RS14905 (WP_013867933.1, 566 aa)
- GntK, Gluconate kinase (COG3265; EC 2.7.1.12): N175_RS05990 (WP_013856467.1, 177 aa)
- GarK, Glycerate 2-kinase (COG1929; EC 2.7.1.165): N175_RS12205 (WP_029189898.1, 379 aa)
Not found in this genome: Gnl (COG3386), GntF (COG1070), Gad (COG4948), CutA (COG1529), CutB (COG1319), CutC (COG2080), GckA (COG2379)
